Protein biosynthesis > ribosome biogenesis > large ribosomal subunit (LSU) > LSU processome > pre-60S ribosomal subunit nuclear assembly > assembly factor (EBP2)
Zea mays, MapMan bin assignment (PLAZA 5.0)

Identifier: 17.1.2.2.1.5
Parent bin: Protein biosynthesis > ribosome biogenesis > large ribosomal subunit (LSU) > LSU processome > pre-60S ribosomal subunit nuclear assembly

Genes assigned to this bin (2):
- LOC100502519 (putative rRNA-processing protein EBP2-like protein)
- LOC100382121 (uncharacterized LOC100382121)
